# Cell cycle organisation > organellar DNA replication > single-stranded DNA (ssDNA) maintenance > ssDNA-binding protein (OSB)

Organism: Carpinus fangiana
Source: MapMan bin assignment (PLAZA 5.0)

Genes assigned to this bin (3):
- Cfa020717
- Cfa013576
- Cfa002322

Identifier: 13.5.5.2
Parent bin: Cell cycle organisation > organellar DNA replication > single-stranded DNA (ssDNA) maintenance
